Organism: Sphaerotilus montanus. Proteins placed by automatic annotation (unreviewed entries).

Sub-pathway: acetoacetate from (S)-3-hydroxy-3-methylglutaryl-CoA
Step 1 of 1: hydroxymethylglutaryl-CoA lyase (EC 4.1.3.4). Genes: BDD16_004147 (A0A7Y9R2T0)
  (3S)-3-hydroxy-3-methylglutaryl-CoA = acetoacetate + acetyl-CoA [RHEA:24404]

Pathway: (S)-3-hydroxy-3-methylglutaryl-CoA degradation (metabolic intermediate metabolism) in Sphaerotilus montanus.
